EIF5A hypusination in Onychorhynchus coronatus

Class: Protein modification. Proteins placed by automatic annotation (unreviewed entries).

Member: deoxyhypusine monooxygenase (EC 1.14.99.29). Genes: Dohh (ONYCOR_R02265, A0A7K6AB36)
  [eIF5A protein]-deoxyhypusine + AH2 + O2 = [eIF5A protein]-hypusine + A + H2O [RHEA:14101]
